Chloroalkane and chloroalkene degradation - Sinorhizobium mexicanum
KEGG pathway emx00625
Organism: Sinorhizobium mexicanum (Prokaryotes > Bacteria > Alphaproteobacteria > Sinorhizobium)
The steps and any description are KEGG's general ones. This genome's genes are matched to them by orthology.
Class: Metabolism > Xenobiotics biodegradation and metabolism

Reactions:
* Chloroacetaldehyde => Chloroacetic acid. Chloroacetaldehyde + NAD+ + H2O <=> Chloroacetic acid + NADH + H+ (R05286, EC 1.2.1.3). Catalysed by aldehyde dehydrogenase (NAD+): FKV68_31250, FKV68_08595, FKV68_08655, FKV68_16310.
* Chloroacetic acid => Glycolate. Chloroacetic acid + H2O <=> Glycolate + Hydrochloric acid (R05287, EC 3.8.1.2). Catalysed by 2-haloacid dehalogenase: FKV68_29400, FKV68_05045, FKV68_05285.
* trans-3-Chloro-2-propene-1-ol => trans-3-Chloroallyl aldehyde. trans-3-Chloro-2-propene-1-ol + NAD+ <=> trans-3-Chloroallyl aldehyde + NADH + H+ (R05233, EC 1.1.1.1). Catalysed by alcohol dehydrogenase: FKV68_23030, FKV68_05295; S-(hydroxymethyl)glutathione dehydrogenase / alcohol dehydrogenase: FKV68_32095, FKV68_33160, FKV68_00640, FKV68_00775, FKV68_07490; alcohol dehydrogenase, propanol-preferring: FKV68_32780, adhP (FKV68_04175).
* trans-3-Chloroallyl aldehyde => trans-3-Chloroacrylic acid. trans-3-Chloroallyl aldehyde + H2O <=> trans-3-Chloroacrylic acid + 2 H+ (R05237, EC 1.2.1.3). Catalysed by aldehyde dehydrogenase (NAD+): FKV68_31250, FKV68_08595, FKV68_08655, FKV68_16310.
* cis-3-Chloro-2-propene-1-ol => cis-3-Chloroallyl aldehyde. cis-3-Chloro-2-propene-1-ol + NAD+ <=> cis-3-Chloroallyl aldehyde + NADH + H+ (R05234, EC 1.1.1.1). Catalysed by alcohol dehydrogenase: FKV68_23030, FKV68_05295; S-(hydroxymethyl)glutathione dehydrogenase / alcohol dehydrogenase: FKV68_32095, FKV68_33160, FKV68_00640, FKV68_00775, FKV68_07490; alcohol dehydrogenase, propanol-preferring: FKV68_32780, adhP.
* cis-3-Chloroallyl aldehyde => cis-3-Chloroacrylic acid. cis-3-Chloroallyl aldehyde + H2O <=> cis-3-Chloroacrylic acid + 2 H+ (R05238, EC 1.2.1.3). Catalysed by aldehyde dehydrogenase (NAD+): FKV68_31250, FKV68_08595, FKV68_08655, FKV68_16310.
* Acetylene => Ethylene. Acetylene + Reduced ferredoxin + 2 H+ + ATP + H2O <=> Ethylene + Oxidized ferredoxin + ADP + Orthophosphate (R05496, EC 1.18.6.1). Catalysed by nitrogenase molybdenum-iron protein alpha chain: nifD (FKV68_23845); nitrogenase iron protein NifH: nifH (FKV68_23850); nitrogenase molybdenum-iron protein beta chain: nifK (FKV68_23840).
